A KEGG organism pathway
Organism: Lachnoclostridium phytofermentans (Prokaryotes > Bacteria > Clostridia > Lachnoclostridium)
Derived from the reference map by orthology, which does not show that the pathway is active here.

Interactions and regulation (reference wiring, genes placed by orthology)
Key: -> activation, -| inhibition, => induced expression, =| repressed expression, --- binding, -+- dissociation, ..> indirect effect, -/- lost interaction, ... state change.
Sulfate/Thiosulfate is linked to the complex of Cphy_1829 [cysA] + Cphy_1828 [cysW] + Cphy_1827 [cysU] (relation type not given)
Orthophosphate is linked to the complex of Cphy_1666 [pstB]/Cphy_1670 [pstB]/Cphy_2831 [pstB] + Cphy_1669 [pstA]/Cphy_2832 [pstA] + Cphy_1668 [pstC]/Cphy_2833 [pstC] + Cphy_1667 [pstS]/Cphy_2834 [pstS] (relation type not given)
Orthophosphoric monoester is linked to the complex of Cphy_1449 [phnC] + Cphy_1450 [phnE]/Cphy_1451 [phnE] + Cphy_1448 [phnD] (relation type not given)
Lipopolysaccharide is linked to the complex of Cphy_3546 [wzt] + Cphy_3547 [wzm] (relation type not given)
Sodium cation is linked to the complex of Cphy_0114 [natA] + Cphy_0115 [natB] (relation type not given)
Spermidine/Putrescine is linked to the complex of Cphy_0897 [potA] + Cphy_0896 [potB] + Cphy_0895 [potC] + Cphy_0894 [potD] (relation type not given)
Fe3+ is linked to the complex of Cphy_2144 [afuC] + Cphy_2143 [afuB] + Cphy_2139 [afuA]/Cphy_2142 [afuA] (relation type not given)
Molybdate is linked to the complex of Cphy_1484 [modC] + Cphy_1483 [modB] + Cphy_1482 [modA] (relation type not given)
L-Arginine/L-Lysine/L-Histidine is linked to the complex of Cphy_0847 [artP] + Cphy_0848 [artQ] + Cphy_0849 [artR] (relation type not given)
Maltose/Maltodextrin is linked to Cphy_3611 [msmX] (relation type not given)
Betaine/Choline/L-Proline is linked to the complex of Cphy_0118 [opuA] + Cphy_0119 [opuC] (relation type not given)
Galactose oligosaccharide/Cyclomaltodextrin/Maltodextrin is linked to the complex of Cphy_3611 [msmX] + Cphy_1881 [ganQ]/Cphy_2306 [ganQ]/Cphy_2345 [ganQ] + Cphy_1880 [ganP]/Cphy_2307 [ganP]/Cphy_2346 [ganP] + Cphy_1879 [cycB]/Cphy_2308 [cycB]/Cphy_2347 [cycB] (relation type not given)
L-Valine/L-Leucine/L-Isoleucine is linked to the complex of Cphy_1261 [livF]/Cphy_3532 [livF] + Cphy_1260 [livG]/Cphy_3533 [livG] + Cphy_1259 [livM]/Cphy_3534 [livM] + Cphy_1258 [livH]/Cphy_3535 [livH] + Cphy_1257 [livK]/Cphy_3536 [livK] (relation type not given)
Bacitracin is linked to the complex of Cphy_3332 [braD] + Cphy_3331 [braE] (relation type not given)
Melibiose/Raffinose/Isomaltotriose is linked to the complex of Cphy_3611 [msmX] + Cphy_1531 [msmG]/Cphy_3407 [msmG]/Cphy_3860 [msmG] + Cphy_1530 [msmF]/Cphy_3408 [msmF]/Cphy_3859 [msmF] + Cphy_1013 [msmE] group (Cphy_1013 [msmE], Cphy_1529 [msmE], Cphy_3409 [msmE], Cphy_3858 [msmE]) (relation type not given)
Lactose/L-Arabinose is linked to the complex of Cphy_3588 [lacG] + Cphy_3589 [lacF] + Cphy_3590 [lacE] (relation type not given)
Mannitol/D-Sorbitol is linked to Cphy_3611 [msmX] (relation type not given)
D-Methionine is linked to the complex of Cphy_1230 [metN] + Cphy_1231 [metI] + Cphy_1233 [metQ] (relation type not given)
Sucrose/Maltose/alpha,alpha-Trehalose is linked to Cphy_3611 [msmX] (relation type not given)
Pectate/D-Galacturonate is linked to the complex of Cphy_0621 [togN] + Cphy_0620 [togM] + Cphy_0619 [togB] (relation type not given)
Aldotetraouronic acid is linked to the complex of Cphy_0340 [lplC] group (Cphy_0340 [lplC], Cphy_0394 [lplC], Cphy_0486 [lplC], Cphy_0665 [lplC], Cphy_0696 [lplC], Cphy_0774 [lplC], Cphy_0861 [lplC], Cphy_0930 [lplC], Cphy_1120 [lplC], Cphy_1548 [lplC], Cphy_1710 [lplC], Cphy_1716 [lplC], Cphy_1917 [lplC], Cphy_2191 [lplC], Cphy_2570 [lplC], Cphy_2655 [lplC], Cphy_2731 [lplC], Cphy_3208 [lplC], Cphy_3241 [lplC], Cphy_3568 [lplC]) + Cphy_0339 [lplB] group (Cphy_0339 [lplB], Cphy_0393 [lplB], Cphy_0485 [lplB], Cphy_0664 [lplB], Cphy_0695 [lplB], Cphy_0773 [lplB], Cphy_0860 [lplB], Cphy_0929 [lplB], Cphy_1119 [lplB], Cphy_1547 [lplB], Cphy_1709 [lplB], Cphy_1715 [lplB], Cphy_1916 [lplB], Cphy_2192 [lplB], Cphy_2571 [lplB], Cphy_2656 [lplB], Cphy_2732 [lplB], Cphy_3209 [lplB], Cphy_3242 [lplB], Cphy_3569 [lplB]) + Cphy_0341 [lplA] group (Cphy_0341 [lplA], Cphy_0395 [lplA], Cphy_0487 [lplA], Cphy_0663 [lplA], Cphy_0697 [lplA], Cphy_0775 [lplA], Cphy_0862 [lplA], Cphy_0931 [lplA], Cphy_1118 [lplA], Cphy_1549 [lplA], Cphy_1708 [lplA], Cphy_1717 [lplA], Cphy_1723 [lplA], Cphy_1918 [lplA], Cphy_2193 [lplA], Cphy_2569 [lplA], Cphy_2654 [lplA], Cphy_2733 [lplA], Cphy_3210 [lplA], Cphy_3240 [lplA], Cphy_3570 [lplA]) (relation type not given)
Oligopeptide is linked to the complex of Cphy_1999 [oppF]/Cphy_3104 [oppF] + Cphy_1998 [oppD]/Cphy_3105 [oppD] + Cphy_1997 [oppC]/Cphy_3106 [oppC] + Cphy_1996 [oppB] + Cphy_2000 [oppA]/Cphy_3108 [oppA] (relation type not given)
N-Acetyl-D-glucosamine is linked to the complex of Cphy_0575 [ngcG] + Cphy_0574 [ngcF] + Cphy_0573 [ngcE]/Cphy_1792 [ngcE] (relation type not given)
Cellobiose is linked to the complex of Cphy_3611 [msmX] + Cphy_2464 [cebG] + Cphy_2465 [cebF] + Cphy_2466 [cebE] (relation type not given)
alpha-1,5-L-Arabinobiose/alpha-1,5-L-Arabinotriose/alpha-1,5-L-Arabinotetraose is linked to Cphy_3611 [msmX] (relation type not given)
Chitobiose is linked to Cphy_3611 [msmX] (relation type not given)
D-Glucose/D-Mannose is linked to Cphy_3611 [msmX] (relation type not given)
Adenosine/Inosine/Uridine is linked to the complex of Cphy_0755 [bmpA] group (Cphy_0755 [bmpA], Cphy_0764 [bmpA], Cphy_2034 [bmpA], Cphy_3269 [bmpA]) + Cphy_0758 [nupC] group (Cphy_0758 [nupC], Cphy_0767 [nupC], Cphy_2037 [nupC], Cphy_3266 [nupC]) + Cphy_0756 [nupA] group (Cphy_0756 [nupA], Cphy_0765 [nupA], Cphy_2035 [nupA], Cphy_3268 [nupA]) + Cphy_0757 [nupB] group (Cphy_0757 [nupB], Cphy_0766 [nupB], Cphy_2036 [nupB], Cphy_3267 [nupB]) (relation type not given)
Zinc cation is linked to the complex of Cphy_0439 [znuC]/Cphy_3490 [znuC] + Cphy_0440 [znuB]/Cphy_3489 [znuB] + Cphy_0438 [znuA]/Cphy_3491 [znuA] (relation type not given)
Methyl beta-D-galactoside is linked to the complex of Cphy_2242 [mglA] + Cphy_2241 [mglC] + Cphy_2243 [mglB] (relation type not given)
D-Xylose is linked to Cphy_1584 [xylF] (relation type not given)
AI-2/D-Ribose/D-Xylose is linked to the complex of Cphy_1134 [rbsA] group (Cphy_1134 [rbsA], Cphy_2010 [rbsA], Cphy_3279 [rbsA], Cphy_3280 [rbsA]) + Cphy_1133 [rbsC]/Cphy_2011 [rbsC]/Cphy_3278 [rbsC] + Cphy_1132 [rbsB] group (Cphy_1132 [rbsB], Cphy_1581 [rbsB], Cphy_2009 [rbsB], Cphy_2012 [rbsB], Cphy_2251 [rbsB], Cphy_3277 [rbsB]) (relation type not given)
Cobalt ion is linked to the complex of Cphy_0691 [cbiQ]/Cphy_1383 [cbiQ] + Cphy_0681 [cbiM]/Cphy_1385 [cbiM] + Cphy_0692 [cbiO]/Cphy_1384 [cbiO] + Cphy_1386 [cbiN] (relation type not given)
Nickel is linked to the complex of Cphy_0691 [cbiQ]/Cphy_1383 [cbiQ] + Cphy_0681 [cbiM]/Cphy_1385 [cbiM] + Cphy_0692 [cbiO]/Cphy_1384 [cbiO] (relation type not given)
Biotin is linked to Cphy_3677 [bioY] (relation type not given)
D-Rhamnose is linked to the complex of Cphy_0580 [rhaT] + Cphy_0582 [rhaQ] + Cphy_0581 [rhaP] + Cphy_0583 [rhaS] (relation type not given)
Biotin is linked to the complex of Cphy_3635 [ecfT] + Cphy_3637 [ecfA1] + Cphy_3677 [bioY] + Cphy_3636 [ecfA2] (relation type not given)

Genes
Cphy_1826: sulfate ABC transporter, periplasmic sulfate-binding protein [K23163]
Cphy_1827: sulfate ABC transporter, inner membrane subunit CysT [K02046]
Cphy_1828: sulfate ABC transporter, inner membrane subunit [K02047]
Cphy_1829: sulfate ABC transporter, ATPase subunit [K02045; EC 7.3.2.3]
Cphy_1482: molybdenum ABC transporter, periplasmic molybdate-binding protein [K02020]
Cphy_1483: molybdate ABC transporter, inner membrane subunit [K02018]
Cphy_1484: ABC transporter related [K02017; EC 7.3.2.5]
Cphy_2139: extracellular solute-binding protein family 1 [K02012]
Cphy_2142: conserved hypothetical protein [K02012]
Cphy_2143: binding-protein-dependent transport systems inner membrane component [K02011]
Cphy_2144: ABC transporter related [K02010; EC 7.2.2.7]
Cphy_0894: extracellular solute-binding protein family 1 [K11069]
Cphy_0895: Ornithine carbamoyltransferase [K11070]
Cphy_0896: binding-protein-dependent transport systems inner membrane component [K11071]
Cphy_0897: spermidine/putrescine ABC transporter ATPase subunit [K11072; EC 7.6.2.11]
Cphy_0119: Substrate-binding region of ABC-type glycine betaine transport system [K05845, K05846]
Cphy_0118: glycine betaine/L-proline ABC transporter, ATPase subunit [K05847; EC 7.6.2.9]
Cphy_3611: ABC transporter related [K10112; EC 7.5.2.-]
Cphy_1879: extracellular solute-binding protein family 1 [K15770]
Cphy_2308: extracellular solute-binding protein family 1 [K15770]
Cphy_2347: extracellular solute-binding protein family 1 [K15770]
Cphy_1880: Fructose-bisphosphate aldolase [K15771]
Cphy_2307: binding-protein-dependent transport systems inner membrane component [K15771]
Cphy_2346: Fructose-bisphosphate aldolase [K15771]
Cphy_1881: binding-protein-dependent transport systems inner membrane component [K15772]
Cphy_2306: binding-protein-dependent transport systems inner membrane component [K15772]
Cphy_2345: binding-protein-dependent transport systems inner membrane component [K15772]
Cphy_1013: extracellular solute-binding protein family 1 [K10117]
Cphy_1529: extracellular solute-binding protein family 1 [K10117]
Cphy_3409: extracellular solute-binding protein family 1 [K10117]
Cphy_3858: extracellular solute-binding protein family 1 [K10117]
Cphy_1530: binding-protein-dependent transport systems inner membrane component [K10118]
Cphy_3408: binding-protein-dependent transport systems inner membrane component [K10118]
Cphy_3859: binding-protein-dependent transport systems inner membrane component [K10118]
Cphy_1531: binding-protein-dependent transport systems inner membrane component [K10119]
Cphy_3407: binding-protein-dependent transport systems inner membrane component [K10119]
Cphy_3860: binding-protein-dependent transport systems inner membrane component [K10119]
Cphy_3590: extracellular solute-binding protein family 1 [K10188]
Cphy_3589: binding-protein-dependent transport systems inner membrane component [K10189]
Cphy_3588: binding-protein-dependent transport systems inner membrane component [K10190]
Cphy_0619: extracellular solute-binding protein family 1 [K10192]
Cphy_0620: binding-protein-dependent transport systems inner membrane component [K10193]
Cphy_0621: binding-protein-dependent transport systems inner membrane component [K10194]
Cphy_0341: extracellular solute-binding protein family 1 [K17318]
Cphy_0395: extracellular solute-binding protein family 1 [K17318]
Cphy_0487: extracellular solute-binding protein family 1 [K17318]
Cphy_0663: ABC-type sugar transport system periplasmic component-like protein [K17318]
Cphy_0697: extracellular solute-binding protein family 1 [K17318]
Cphy_0775: extracellular solute-binding protein family 1 [K17318]
Cphy_0862: extracellular solute-binding protein family 1 [K17318]
Cphy_0931: extracellular solute-binding protein family 1 [K17318]
Cphy_1118: extracellular solute-binding protein family 1 [K17318]
Cphy_1549: hypothetical protein [K17318]
Cphy_1708: extracellular solute-binding protein [K17318]
Cphy_1717: extracellular solute-binding protein family 1 [K17318]
Cphy_1723: extracellular solute-binding protein family 1 [K17318]
Cphy_1918: extracellular solute-binding protein family 1 [K17318]
Cphy_2193: extracellular solute-binding protein family 1 [K17318]
Cphy_2569: extracellular solute-binding protein family 1 [K17318]
Cphy_2654: sugar ABC transporter substrate-binding protein [K17318]
Cphy_2733: extracellular solute-binding protein family 1 [K17318]
Cphy_3210: putative multiple sugar transport system substrate-binding protein [K17318]
Cphy_3240: extracellular solute-binding protein family 1 [K17318]
Cphy_3570: hypothetical protein [K17318]
Cphy_0339: binding-protein-dependent transport systems inner membrane component [K17319]
Cphy_0393: binding-protein-dependent transport systems inner membrane component [K17319]
Cphy_0485: binding-protein-dependent transport systems inner membrane component [K17319]
Cphy_0664: binding-protein-dependent transport systems inner membrane component [K17319]
Cphy_0695: binding-protein-dependent transport systems inner membrane component [K17319]
Cphy_0773: binding-protein-dependent transport systems inner membrane component [K17319]
Cphy_0860: binding-protein-dependent transport systems inner membrane component [K17319]
Cphy_0929: binding-protein-dependent transport systems inner membrane component [K17319]
Cphy_1119: binding-protein-dependent transport systems inner membrane component [K17319]
Cphy_1547: binding-protein-dependent transport systems inner membrane component [K17319]
Cphy_1709: binding-protein-dependent transport systems inner membrane component [K17319]
Cphy_1715: binding-protein-dependent transport systems inner membrane component [K17319]
Cphy_1916: binding-protein-dependent transport systems inner membrane component [K17319]
Cphy_2192: binding-protein-dependent transport systems inner membrane component [K17319]
Cphy_2571: binding-protein-dependent transport systems inner membrane component [K17319]
Cphy_2656: binding-protein-dependent transport systems inner membrane component [K17319]
Cphy_2732: binding-protein-dependent transport systems inner membrane component [K17319]
Cphy_3209: binding-protein-dependent transport systems inner membrane component [K17319]
Cphy_3242: binding-protein-dependent transport systems inner membrane component [K17319]
Cphy_3569: binding-protein-dependent transport systems inner membrane component [K17319]
Cphy_0340: binding-protein-dependent transport systems inner membrane component [K17320]
Cphy_0394: binding-protein-dependent transport systems inner membrane component [K17320]
Cphy_0486: binding-protein-dependent transport systems inner membrane component [K17320]
Cphy_0665: binding-protein-dependent transport systems inner membrane component [K17320]
Cphy_0696: binding-protein-dependent transport systems inner membrane component [K17320]
Cphy_0774: binding-protein-dependent transport systems inner membrane component [K17320]
Cphy_0861: binding-protein-dependent transport systems inner membrane component [K17320]
Cphy_0930: binding-protein-dependent transport systems inner membrane component [K17320]
Cphy_1120: binding-protein-dependent transport systems inner membrane component [K17320]
Cphy_1548: binding-protein-dependent transport systems inner membrane component [K17320]
Cphy_1710: binding-protein-dependent transport systems inner membrane component [K17320]
Cphy_1716: binding-protein-dependent transport systems inner membrane component [K17320]
Cphy_1917: binding-protein-dependent transport systems inner membrane component [K17320]
Cphy_2191: binding-protein-dependent transport systems inner membrane component [K17320]
Cphy_2570: binding-protein-dependent transport systems inner membrane component [K17320]
Cphy_2655: binding-protein-dependent transport systems inner membrane component [K17320]
Cphy_2731: binding-protein-dependent transport systems inner membrane component [K17320]
Cphy_3208: binding-protein-dependent transport systems inner membrane component [K17320]
Cphy_3241: binding-protein-dependent transport systems inner membrane component [K17320]
Cphy_3568: binding-protein-dependent transport systems inner membrane component [K17320]
Cphy_0573: extracellular solute-binding protein family 1 [K10200]
Cphy_1792: extracellular solute-binding protein family 1 [K10200]
Cphy_0574: binding-protein-dependent transport systems inner membrane component [K10201]
Cphy_0575: binding-protein-dependent transport systems inner membrane component [K10202]
Cphy_2466: extracellular solute-binding protein family 1 [K10240]
Cphy_2465: binding-protein-dependent transport systems inner membrane component [K10241]
Cphy_2464: binding-protein-dependent transport systems inner membrane component [K10242]
Cphy_1585: putative solute-binding component of ABC transporter [K10546]
Cphy_1587: Monosaccharide-transporting ATPase [K10547]
Cphy_1586: ABC transporter related [K10548; EC 7.5.2.-]
Cphy_0755: basic membrane lipoprotein [K07335]
Cphy_0764: basic membrane lipoprotein [K07335]
Cphy_2034: basic membrane lipoprotein [K07335]
Cphy_3269: basic membrane lipoprotein [K07335]
Cphy_0757: inner-membrane translocator [K23535]
Cphy_0766: inner-membrane translocator [K23535]
Cphy_2036: inner-membrane translocator [K23535]
Cphy_3267: inner-membrane translocator [K23535]
Cphy_0758: inner-membrane translocator [K23536]
Cphy_0767: inner-membrane translocator [K23536]
Cphy_2037: inner-membrane translocator [K23536]
Cphy_3266: inner-membrane translocator [K23536]
Cphy_0756: ABC transporter related [K23537]
Cphy_0765: ABC transporter related [K23537]
Cphy_2035: ABC transporter related [K23537]
Cphy_3268: ABC transporter related [K23537]
Cphy_1132: putative solute-binding component of ABC transporter [K10439]
Cphy_1581: ABC-type sugar transport system periplasmic component-like protein [K10439]
Cphy_2009: periplasmic binding protein/LacI transcriptional regulator [K10439]
Cphy_2012: periplasmic binding protein/LacI transcriptional regulator [K10439]
Cphy_2251: periplasmic binding protein/LacI transcriptional regulator [K10439]
Cphy_3277: periplasmic binding protein/LacI transcriptional regulator [K10439]
Cphy_1133: Monosaccharide-transporting ATPase [K10440]
Cphy_2011: Monosaccharide-transporting ATPase [K10440]
Cphy_3278: Monosaccharide-transporting ATPase [K10440]
Cphy_1134: ABC transporter related [K10441; EC 7.5.2.7]
Cphy_2010: ABC transporter related [K10441; EC 7.5.2.7]
Cphy_3279: ABC transporter related [K10441; EC 7.5.2.7]
Cphy_3280: ABC-type sugar transport system ATPase component-like protein [K10441; EC 7.5.2.7]
Cphy_2243: periplasmic binding protein/LacI transcriptional regulator [K10540]
Cphy_2241: Monosaccharide-transporting ATPase [K10541]
Cphy_2242: ABC transporter related [K10542; EC 7.5.2.11]
Cphy_1584: periplasmic binding protein/LacI transcriptional regulator [K10543]
Cphy_0583: putative sugar ABC transporter, substrate-binding protein [K10559]
Cphy_0581: Monosaccharide-transporting ATPase [K10560]
Cphy_0582: Monosaccharide-transporting ATPase [K10561]
Cphy_0580: ABC transporter related [K10562; EC 7.5.2.-]
Cphy_1667: phosphate binding protein [K02040]
Cphy_2834: phosphate binding protein [K02040]
Cphy_1668: phosphate ABC transporter, inner membrane subunit PstC [K02037]
Cphy_2833: phosphate ABC transporter, inner membrane subunit PstC [K02037]
Cphy_1669: phosphate ABC transporter, inner membrane subunit PstA [K02038]
Cphy_2832: phosphate ABC transporter, inner membrane subunit PstA [K02038]
Cphy_1666: phosphate ABC transporter, ATPase subunit [K02036; EC 7.3.2.1]
Cphy_1670: ABC transporter related [K02036; EC 7.3.2.1]
Cphy_2831: phosphate ABC transporter, ATPase subunit [K02036; EC 7.3.2.1]
Cphy_1448: phosphonate ABC transporter, periplasmic phosphonate-binding protein [K02044]
Cphy_1450: phosphonate ABC transporter, inner membrane subunit [K02042]
Cphy_1451: phosphonate ABC transporter, inner membrane subunit [K02042]
Cphy_1449: phosphonate ABC transporter, ATPase subunit [K02041; EC 7.3.2.2]
Cphy_0847: ABC-type amino acid transport/signal transduction systems periplasmic component/domain-like protein [K23059]
Cphy_0848: polar amino acid ABC transporter, inner membrane subunit [K17077]
Cphy_0849: ABC transporter related [K23060; EC 7.4.2.1]
Cphy_1257: Extracellular ligand-binding receptor [K01999]
Cphy_3536: Extracellular ligand-binding receptor [K01999]
Cphy_1258: inner-membrane translocator [K01997]
Cphy_3535: inner-membrane translocator [K01997]
Cphy_1259: inner-membrane translocator [K01998]
Cphy_3534: inner-membrane translocator [K01998]
Cphy_1260: ABC transporter related [K01995]
Cphy_3533: ABC transporter related [K01995]
Cphy_1261: ABC transporter related [K01996]
Cphy_3532: ABC transporter related [K01996]
Cphy_1233: NLPA lipoprotein [K02073]
Cphy_1231: binding-protein-dependent transport systems inner membrane component [K02072]
Cphy_1230: ABC transporter related [K02071]
Cphy_2000: extracellular solute-binding protein family 5 [K15580]
Cphy_3108: extracellular solute-binding protein family 5 [K15580]
Cphy_1996: binding-protein-dependent transport systems inner membrane component [K15581]
Cphy_1997: binding-protein-dependent transport systems inner membrane component [K15582]
Cphy_3106: binding-protein-dependent transport systems inner membrane component [K15582]
Cphy_1998: oligopeptide/dipeptide ABC transporter, ATPase subunit [K15583]
Cphy_3105: oligopeptide/dipeptide ABC transporter, ATPase subunit [K15583]
Cphy_1999: oligopeptide/dipeptide ABC transporter, ATPase subunit [K10823]
Cphy_3104: ABC transporter related [K10823]
Cphy_0438: periplasmic solute binding protein [K09815]
Cphy_3491: periplasmic solute binding protein [K09815]
Cphy_0440: ABC-3 protein [K09816]
Cphy_3489: ABC-3 protein [K09816]
Cphy_0439: ABC transporter related [K09817; EC 7.2.2.20]
Cphy_3490: ABC transporter related [K09817; EC 7.2.2.20]
Cphy_1386: Cobalt transport protein CbiN [K02009]
Cphy_0681: cobalamin (vitamin B12) biosynthesis CbiM protein [K02007]
Cphy_1385: cobalamin biosynthesis protein CbiM [K02007]
Cphy_0691: cobalt ABC transporter, inner membrane subunit CbiQ [K02008]
Cphy_1383: cobalt ABC transporter, inner membrane subunit CbiQ [K02008]
Cphy_0692: ABC transporter related [K02006]
Cphy_1384: ABC transporter related [K02006]
Cphy_3677: BioY protein [K03523]
Cphy_3635: cobalt transport protein [K16785]
Cphy_3637: ABC transporter related [K16786; EC 7.-.-.-]
Cphy_3636: ABC transporter related [K16787; EC 7.-.-.-]
Cphy_3547: ABC-2 type transporter [K09690]
Cphy_3546: ABC transporter related [K09691; EC 7.5.2.14]
Cphy_0115: ABC-2 type transporter [K09696]
Cphy_0114: ABC transporter related [K09697; EC 7.2.2.4]
Cphy_3331: protein of unknown function DUF214 [K19084]
Cphy_3332: ABC transporter related [K19083]
Cphy_3608: protein of unknown function DUF214 [K09811]
Cphy_3609: cell division ATP-binding protein FtsE [K09812]
Cphy_2321: hypothetical protein [K16919]
Cphy_2320: ABC transporter related [K16921]
Cphy_0018: ABC transporter related [K18889]
Cphy_0442: ABC transporter related [K18889]
Cphy_2136: ABC transporter related [K18889]
Cphy_2137: ABC-type multidrug transport system ATPase and permease components-like protein [K18889]
Cphy_3781: ABC transporter related [K18889]
Cphy_0017: ABC transporter related [K18890]
Cphy_0443: ABC transporter related [K18890]
Cphy_2135: ABC transporter related [K18890]
Cphy_3782: ABC transporter related [K18890]
Cphy_0099: ABC transporter related [K18887]
Cphy_0855: ABC transporter related [K18887]
Cphy_1237: ABC transporter related [K18887]
Cphy_1681: ABC transporter related [K18887]
Cphy_2430: ABC transporter related [K18887]
Cphy_3380: ABC transporter transmembrane region [K18887]
Cphy_0100: ABC transporter related [K18888]
Cphy_0856: ABC transporter related [K18888]
Cphy_1238: ABC transporter related [K18888]
Cphy_1682: ABC transporter related [K18888]
Cphy_2429: ABC transporter related [K18888]
Cphy_3379: ABC transporter transmembrane region [K18888]
Cphy_1598: ABC transporter related [K18231]
Cphy_2020: ABC transporter related [K19350]
Cphy_2220: ABC transporter related [K19350]

This pathway is ABC transporters - Lachnoclostridium phytofermentans.
KEGG pathway cpy02010
Class: Environmental Information Processing > Membrane transport
